Pantothenate/CoA biosynthesis in Desulfurivibrio alkaliphilus AHT 2

Genome GCF_000092205.1 (Thermodesulfobacteriota); 8 of 13 orthologous groups present.

- PanB, Ketopantoate hydroxymethyltransferase (COG0413; EC 2.1.2.11): DAAHT2_RS06140 (WP_013163431.1, 280 aa)
  (6R)-5,10-methylene-5,6,7,8-tetrahydrofolate + 3-methyl-2-oxobutanoate + H2O = 2-dehydropantoate + (6S)-5,6,7,8-tetrahydrofolate
- PanE, Ketopantoate reductase (COG1893; EC 1.1.1.169): DAAHT2_RS12620 (WP_013164664.1, 317 aa)
  (R)-pantoate + NADP(+) = 2-dehydropantoate + NADPH + H(+)
- PanD, Aspartate 1-decarboxylase (COG0853; EC 4.1.1.11): DAAHT2_RS03675 (WP_245526857.1, 118 aa)
  L-aspartate + H(+) = beta-alanine + CO2
- GadA, Aspartate 1-decarboxylase (COG0076; EC 4.1.1.11): DAAHT2_RS00690 (WP_013162374.1, 998 aa)
  L-aspartate + H(+) = beta-alanine + CO2
- PanC, Pantothenate synthetase (pantoate--beta-alanine ligase, AMP-forming) (COG0414; EC 6.3.2.1): DAAHT2_RS03670 (WP_013162955.1, 279 aa)
  (R)-pantoate + beta-alanine + ATP = (R)-pantothenate + AMP + diphosphate + H(+)
- CoaBC, Phosphopantothenoylcysteine synthetase (COG0452; EC 4.1.1.36;EC 6.3.2.5): DAAHT2_RS02840 (WP_013162792.1, 402 aa)
  N-[(R)-4-phosphopantothenoyl]-L-cysteine + H(+) = (R)-4'-phosphopantetheine + CO2; (R)-4'-phosphopantothenate + L-cysteine + CTP = N-[(R)-4-phosphopantothenoyl]-L-cysteine + CMP + diphosphate + H(+)
- CoaD, Phosphopantetheine adenylyltransferase (COG0669; EC 2.7.7.3): DAAHT2_RS02795 (WP_013162783.1, 175 aa)
  (R)-4'-phosphopantetheine + ATP + H(+) = 3'-dephospho-CoA + diphosphate
- CoaE, Dephospho-CoA kinase (COG0237; EC 2.7.1.24): DAAHT2_RS03095 (WP_013162842.1, 210 aa)
  3'-dephospho-CoA + ATP = ADP + CoA + H(+)
Not found in this genome: aPPS (COG1701), CoaA (COG1072), PanK (COG5146), PoK (COG1829), CAB4 (COG1019)
